Organism: Vagococcus acidifermentans. Proteins placed by automatic annotation (unreviewed entries).

Sub-pathway: 5-phospho-alpha-D-ribose 1-diphosphate from D-ribose 5-phosphate (route I)
Step 1 of 1: ribose-phosphate diphosphokinase (EC 2.7.6.1). Genes: prs (CBF27_00730, A0A430B2J4)
  D-ribose 5-phosphate + ATP = 5-phospho-alpha-D-ribose 1-diphosphate + AMP + H(+) [RHEA:15609]

Not placed at a step:
Member: phosphopentomutase (EC 5.4.2.7). Genes: deoB (CBF27_00190, A0A430B290)
  alpha-D-ribose 1-phosphate = D-ribose 5-phosphate [RHEA:18793]
  2-deoxy-alpha-D-ribose 1-phosphate = 2-deoxy-D-ribose 5-phosphate [RHEA:27658]

Pathway: 5-phospho-alpha-D-ribose 1-diphosphate biosynthesis (metabolic intermediate biosynthesis) in Vagococcus acidifermentans.
